Clearance of seratonin

Organism: Saccharomyces cerevisiae
Source: Reactome R-SCE-380615

Inferred computationally, by protein orthology, from the curated human pathway; names of forms and residue numbers follow that pathway's proteins.

Parent pathway: Neurotransmitter clearance
Child pathways:
- Metabolism of serotonin

Members (sub-pathways included) (3): ALD4, ALD5, ALD6